Xylan degradation in Mesobacillus persicus

Class: Glycan degradation. Proteins placed by automatic annotation (unreviewed entries).

Other members. Genes: SAMN05192533_11712 (A0A1H8IEI6)
